MapMan bin: Cell cycle organisation > organellar DNA replication > DNA recombination > recombination mediator (Whirly)
Species: Anthoceros agrestis
Database: MapMan bin assignment (PLAZA 5.0)
Identifier: 13.5.7.1
Parent bin: Cell cycle organisation > organellar DNA replication > DNA recombination

Genes assigned to this bin (1):
- AagrBONN_evm.TU.Sc2ySwM_362.2726
